Organism: Homo sapiens

Components:
- PLD2 (Phospholipase D2, UniProt O14939)
- MYO9B (Unconventional myosin-IXb, UniProt Q13459)
- ATAD3B (ATPase family AAA domain-containing protein 3B, UniProt Q5T9A4)
- FAM131B (Protein FAM131B, UniProt Q86XD5)
- ATAD3A (ATPase family AAA domain-containing protein 3A, UniProt Q9NVI7)

hu.MAP: huMAP3_03228.1
Evidence: machine learning method evidence used in automatic assertion (ECO:0008004)

Complex: Predicted complex ATAD3A-ATAD3B-FAM131B-MYO9B and others
Complex Portal accession: CPX-17933